MapMan bin: Vesicle trafficking > endocytic trafficking > Retromer-mediated protein recycling > Retromer complex > component VPS29
Species: Calamus simplicifolius
Database: MapMan bin assignment (PLAZA 5.0)
Identifier: 22.4.2.1.2
Parent bin: Vesicle trafficking > endocytic trafficking > Retromer-mediated protein recycling > Retromer complex

Genes assigned to this bin (2):
- CALSI_Maker00007033
- CALSI_Maker00014360
